Transport, Outer Membrane in Sphingomonas adhaesiva NBRC 15099
Subsystem of EMBL GEMs Sphingomonas adhaesiva NBRC 15099, a genome-scale metabolic model of Sphingomonas adhaesiva NBRC 15099. It holds 17 reactions and 5 genes.
The model file names no subsystems; reactions are grouped by the subsystem or pathway that their identifiers have in BiGG, VMH, KEGG or MetaCyc, so a group may be only a fragment of its pathway.

reaction | equation | compartment | EC | gene rule | PMID
3-methylbutanoic acid transport via diffusion (extracellular to periplasm) | 3-Methylbutanoic acid [extracellular space] <=> 3-Methylbutanoic acid [periplasm] | several | - | WP_066712638.1 | -
4-Hydroxybenzoate transport (extracellular) | 4-Hydroxybenzoate [extracellular space] <=> 4-Hydroxybenzoate [periplasm] | several | - | WP_066712638.1 | -
Arsenate transporter (extracellular to periplasm) | Arsenate [extracellular space] <=> Arsenate [periplasm] | several | - | WP_066712638.1 | -
Benzyl alcohol transport via diffusion (extraorganism to periplasm) | Benzyl alcohol [periplasm] <=> Benzyl alcohol [extracellular space] | several | - | WP_066712638.1 | -
Benzoate transport via diffusion (extracellular to periplasm) | Benzoate [extracellular space] <=> Benzoate [periplasm] | several | - | WP_066712638.1 | -
Catechol transport via diffusion  extracellular to periplasm | Catechol [extracellular space] <=> Catechol [periplasm] | several | - | - | -
Conyferyl alcohol transport via diffusion  extracellular to periplasm | Coniferol [extracellular space] <=> Coniferol [periplasm] | several | - | - | -
Fe-enterobactin transport via ton system (extracellular) | Fe-enterobactin [extracellular space] + H+ [periplasm] => H+ [cytosol] + Fe-enterobactin [periplasm] | several | - | - | -
Guanine transport via diffusion (extracellular to periplasm) | Guanine [extracellular space] <=> Guanine [periplasm] | several | - | WP_066712638.1 | -
4-hydroxyphenylacetate transport via diffusion (extracellular to periplasm) | 4-Hydroxyphenylacetate [extracellular space] <=> 4-Hydroxyphenylacetate [periplasm] | several | - | - | -
Isobutyrate transport via diffusion (extracellular to periplasm) | Isobutyrate [extracellular space] <=> Isobutyrate [periplasm] | several | - | WP_066712638.1 | -
Toluene  outer membrane porin transport | Toluene [extracellular space] <=> Toluene [periplasm] | several | - | WP_066712638.1 | -
Vanillin transport via diffusion  extracellular to periplasm | Vanillin [extracellular space] <=> Vanillin [periplasm] | several | - | - | -
Novobiocin transport via diffusion (extracellular to periplasm) | Novobiocin [extracellular space] <=> Novobiocin [periplasm] | several | - | none (spontaneous) | -
Novobiocin transport via TolC system | H+ [periplasm] + Novobiocin [periplasm] => H+ [cytosol] + Novobiocin [extracellular space] | several | - | (WP_066707946.1 and WP_066707949.1 and WP_066713258.1) or (WP_066707949.1 and WP_066709887.1 and WP_066713258.1) | -
Rifampin transport via diffusion (extracellular to periplasm) | Rifampin [extracellular space] <=> Rifampin [periplasm] | several | - | none (spontaneous) | -
Rifampin transport via TolC system | H+ [periplasm] + Rifampin [periplasm] => H+ [cytosol] + Rifampin [extracellular space] | several | - | (WP_066707946.1 and WP_066707949.1 and WP_066713258.1) or (WP_066707949.1 and WP_066709887.1 and WP_066713258.1) | -